A KEGG organism pathway
Organism: Paenibacillus nuruki (Prokaryotes > Bacteria > Bacilli > Paenibacillus)
The steps and any description are KEGG's general ones. This genome's genes are matched to them by orthology.

Reactions
L-Asparaginyl-tRNA(Asn) => L-Aspartyl-tRNA(Asn). L-Asparaginyl-tRNA(Asn) + L-Glutamate + Orthophosphate + ADP <=> L-Aspartyl-tRNA(Asn) + L-Glutamine + ATP + H2O (R04212, EC 6.3.5.6). Catalysed by aspartyl-tRNA(Asn)/glutamyl-tRNA(Gln) amidotransferase subunit A: gatA (AASFL403_00670); aspartyl-tRNA(Asn)/glutamyl-tRNA(Gln) amidotransferase subunit B: gatB (AASFL403_00675); aspartyl-tRNA(Asn)/glutamyl-tRNA(Gln) amidotransferase subunit C: gatC (AASFL403_00665).
L-Glutamate => L-Glutamyl-tRNA(Gln). ATP + L-Glutamate + tRNA(Gln) <=> AMP + Diphosphate + L-Glutamyl-tRNA(Gln) (R03651, EC 6.1.1.24). Catalysed by nondiscriminating glutamyl-tRNA synthetase: gltX (AASFL403_22345).
Glutaminyl-tRNA => L-Glutamyl-tRNA(Gln). Glutaminyl-tRNA + L-Glutamate + Orthophosphate + ADP <=> L-Glutamyl-tRNA(Gln) + L-Glutamine + ATP + H2O (R03905, EC 6.3.5.7). Catalysed by aspartyl-tRNA(Asn)/glutamyl-tRNA(Gln) amidotransferase subunit A: gatA; aspartyl-tRNA(Asn)/glutamyl-tRNA(Gln) amidotransferase subunit B: gatB; aspartyl-tRNA(Asn)/glutamyl-tRNA(Gln) amidotransferase subunit C: gatC.
L-Glutamate => L-Glutamyl-tRNA(Glu). tRNA(Glu) + L-Glutamate + ATP <=> L-Glutamyl-tRNA(Glu) + Diphosphate + AMP (R05578, EC 6.1.1.24). Catalysed by nondiscriminating glutamyl-tRNA synthetase: gltX.

Other genes on the map
trnA (AASFL403_00730): tRNA-Ala [K14218]
trnA (AASFL403_11480): tRNA-Ala [K14218]
trnA (AASFL403_18380): tRNA-Ala [K14218]
trnA (AASFL403_22270): tRNA-Ala [K14218]
trnR (AASFL403_00060): tRNA-Arg [K14219]
trnR (AASFL403_00815): tRNA-Arg [K14219]
trnR (AASFL403_01675): tRNA-Arg [K14219]
trnR (AASFL403_01720): tRNA-Arg [K14219]
trnR (AASFL403_01970): tRNA-Arg [K14219]
trnR (AASFL403_18175): tRNA-Arg [K14219]
trnN (AASFL403_00020): tRNA-Asn [K14220]
trnN (AASFL403_00745): tRNA-Asn [K14220]
trnN (AASFL403_01935): tRNA-Asn [K14220]
trnN (AASFL403_13400): tRNA-Asn [K14220]
trnD (AASFL403_00770): tRNA-Asp [K14221]
trnD (AASFL403_01960): tRNA-Asp [K14221]
trnD (AASFL403_18350): tRNA-Asp [K14221]
trnC (AASFL403_00810): tRNA-Cys [K14222]
trnQ (AASFL403_00040): tRNA-Gln [K14223]
trnQ (AASFL403_00800): tRNA-Gln [K14223]
trnE (AASFL403_00030): tRNA-Glu [K14224]
trnE (AASFL403_00755): tRNA-Glu [K14224]
trnE (AASFL403_01945): tRNA-Glu [K14224]
trnE (AASFL403_13375): tRNA-Glu [K14224]
trnE (AASFL403_15970): tRNA-Glu [K14224]
trnG (AASFL403_00055): tRNA-Gly [K14225]
trnG (AASFL403_00070): tRNA-Gly [K14225]
trnG (AASFL403_00805): tRNA-Gly [K14225]
trnG (AASFL403_01965): tRNA-Gly [K14225]
trnG (AASFL403_12670): tRNA-Gly [K14225]
trnG (AASFL403_15940): tRNA-Gly [K14225]
trnG (AASFL403_15945): tRNA-Gly [K14225]
trnH (AASFL403_00795): tRNA-His [K14226]
trnH (AASFL403_15960): tRNA-His [K14226]
trnI (AASFL403_00725): tRNA-Ile [K14227]
trnI (AASFL403_18385): tRNA-Ile [K14227]
trnL (AASFL403_00050): tRNA-Leu [K14228]
trnL (AASFL403_00820): tRNA-Leu [K14228]
trnL (AASFL403_01975): tRNA-Leu [K14228]
trnL (AASFL403_03805): tRNA-Leu [K14228]
trnL (AASFL403_03810): tRNA-Leu [K14228]
trnL (AASFL403_11490): tRNA-Leu [K14228]
trnL (AASFL403_13355): tRNA-Leu [K14228]
trnL (AASFL403_13365): tRNA-Leu [K14228]
trnL (AASFL403_15950): tRNA-Leu [K14228]
trnK (AASFL403_00045): tRNA-Lys [K14229]
trnK (AASFL403_13370): tRNA-Lys [K14229]
trnK (AASFL403_15955): tRNA-Lys [K14229]
trnK (AASFL403_18335): tRNA-Lys [K14229]
trnfM (AASFL403_00765): tRNA-Met [K14230]
trnfM (AASFL403_01955): tRNA-Met [K14230]
trnI (AASFL403_03790): tRNA-Ile [K14230]
trnM (AASFL403_18365): tRNA-Met [K14230]
trnF (AASFL403_00775): tRNA-Phe [K14231]
trnF (AASFL403_18345): tRNA-Phe [K14231]
trnP (AASFL403_00065): tRNA-Pro [K14232]
trnP (AASFL403_01980): tRNA-Pro [K14232]
trnP (AASFL403_12675): tRNA-Pro [K14232]
trnS (AASFL403_00750): tRNA-Ser [K14233]
trnS (AASFL403_01940): tRNA-Ser [K14233]
trnS (AASFL403_13395): tRNA-Ser [K14233]
trnS (AASFL403_18370): tRNA-Ser [K14233]
trnS (AASFL403_18995): tRNA-Ser [K14233]
trnT (AASFL403_00025): tRNA-Thr [K14234]
trnT (AASFL403_00780): tRNA-Thr [K14234]
trnT (AASFL403_15965): tRNA-Thr [K14234]
trnT (AASFL403_18355): tRNA-Thr [K14234]
trnW (AASFL403_00790): tRNA-Trp [K14235]
trnY (AASFL403_00785): tRNA-Tyr [K14236]
trnY (AASFL403_18340): tRNA-Tyr [K14236]
trnV (AASFL403_00035): tRNA-Val [K14237]
trnV (AASFL403_00760): tRNA-Val [K14237]
trnV (AASFL403_01950): tRNA-Val [K14237]
trnV (AASFL403_03900): tRNA-Val [K14237]
trnV (AASFL403_18360): tRNA-Val [K14237]

This pathway is Aminoacyl-tRNA biosynthesis - Paenibacillus nuruki.
KEGG pathway pnk00970
Class: Genetic Information Processing > Translation
